Pathway: Mismatch repair - Candidatus Steffania adelgidicola
KEGG pathway sade03430
Organism: Candidatus Steffania adelgidicola (Prokaryotes > Bacteria > other Gammaproteobacteria > Steffania)
Genes are placed on KEGG's reference pathway by orthology. The organism may not use every step.
Only part of this genome's gene assignments is listed here.
Class: Genetic Information Processing > Replication and repair

DNA mismatch repair (MMR) is a highly conserved biological pathway that plays a key role in maintaining genomic stability. MMR corrects DNA mismatches generated during DNA replication, thereby preventing mutations from becoming permanent in dividing cells. MMR also suppresses homologous recombination and was recently shown to play a role in DNA damage signaling. Defects in MMR are associated with genome-wide instability, predisposition to certain types of cancer including HNPCC, resistance to certain chemotherapeutic agents, and abnormalities in meiosis and sterility in mammalian systems. The Escherichia coli MMR pathway has been extensively studied and is well characterized. In E. coli, the mismatch-activated MutS-MutL-ATP complex licenses MutH to incise the nearest unmethylated GATC sequence. UvrD and an exonuclease generate a gap. This gap is filled by pol III and DNA ligase. The GATC sites are then methylated by Dam. Several human MMR proteins have been identified based on their homology to E. coli MMR proteins. These include human homologs of MutS and MutL. Although E. coli MutS and MutL proteins are homodimers, human MutS and MutL homologs are heterodimers. The role of hemimethylated dGATC sites as a signal for strand discrimination is not conserved from E. coli to human. Human MMR is presumed to be nick-directed in vivo, and is thought to discriminate daughter and template strands using a strand-specific nick.

## Genes
sbcB (GFK82_00284): Exodeoxyribonuclease I [K01141; EC 3.1.11.1]
ligA (GFK82_00510): DNA ligase [K01972; EC 6.5.1.2]
dnaE (GFK82_00696): DNA polymerase III subunit alpha [K02337; EC 2.7.7.7]
dnaN (GFK82_00221): Beta sliding clamp [K02338; EC 2.7.7.7]
holA (GFK82_00504): DNA polymerase III subunit delta [K02340; EC 2.7.7.7]
holB (GFK82_00445): DNA polymerase III subunit delta' [K02341; EC 2.7.7.7]
dnaQ (GFK82_00813): DNA polymerase III subunit epsilon [K02342; EC 2.7.7.7]
dnaX (GFK82_00153): DNA polymerase III subunit tau [K02343; EC 2.7.7.7]
ssb (GFK82_00262): single-strand DNA-binding protein [K03111]
mutS (GFK82_00188): DNA mismatch repair protein MutS [K03555]
mutL (GFK82_00004): DNA mismatch repair protein MutL [K03572]
mutH (GFK82_00269): DNA mismatch repair protein MutH [K03573]
uvrD (GFK82_00618): DNA helicase II [K03657; EC 5.6.2.4]
dam (GFK82_00044): DNA adenine methylase [K06223; EC 2.1.1.72]
